A KEGG organism pathway
Organism: Methylophaga marina (Prokaryotes > Bacteria > other Gammaproteobacteria > Methylophaga)
Derived from the reference map by orthology, which does not show that the pathway is active here.

Reactions:
* Trinitrotoluene => 4-Hydroxylamino-2,6-dinitrotoluene. Trinitrotoluene + 2 NADPH + 2 H+ <=> 4-Hydroxylamino-2,6-dinitrotoluene + 2 NADP+ + H2O (R08014, EC 1.-.-.-). Catalysed by N-ethylmaleimide reductase: GCM100_02390, GCM100_25040.
* Trinitrotoluene => 4-Hydroxylamino-2,6-dinitrotoluene. Trinitrotoluene + 2 NADH + 2 H+ <=> 4-Hydroxylamino-2,6-dinitrotoluene + 2 NAD+ + H2O (R08017, EC 1.-.-.-). Catalysed by N-ethylmaleimide reductase: GCM100_02390, GCM100_25040.
* Trinitrotoluene => 2-Hydroxylamino-4,6-dinitrotoluene. Trinitrotoluene + 2 NADH + 2 H+ <=> 2-Hydroxylamino-4,6-dinitrotoluene + 2 NAD+ + H2O (R08042, EC 1.-.-.-). Catalysed by N-ethylmaleimide reductase: GCM100_02390, GCM100_25040.

This pathway is Nitrotoluene degradation - Methylophaga marina.
KEGG pathway mmaf00633
Class: Metabolism > Xenobiotics biodegradation and metabolism
